# Solute transport > carrier-mediated transport > CDF superfamily > CaCA family > cation:calcium cation exchanger (CCX)

Organism: Cenchrus purpureus
Source: MapMan bin assignment (PLAZA 5.0)

Genes assigned to this bin (15):
- GWHGAORA005454
- GWHGAORA005503
- GWHGAORA014674
- GWHGAORA014677
- GWHGAORA018085
- GWHGAORA019045
- GWHGAORA019064
- GWHGAORA026454
- GWHGAORA034552
- GWHGAORA034555
- GWHGAORA040441
- GWHGAORA051540
- GWHGAORA051571
- GWHGAORA054762
- GWHGAORA057025

Identifier: 24.2.9.1.2
Parent bin: Solute transport > carrier-mediated transport > CDF superfamily > CaCA family
